Sec pathway in Methyloversatilis RAC08

Genome GCF_001713355.1 (Betaproteobacteria); 7 of 9 orthologous groups present.

- SecA, Preprotein translocase subunit SecA (COG0653): BSY238_RS04700 (WP_069038122.1, 912 aa)
- SecB, Preprotein translocase subunit SecB (COG1952): BSY238_RS07275 (WP_069038541.1, 159 aa)
- SecE, Preprotein translocase subunit SecE (COG0690): BSY238_RS11645 (WP_069039289.1, 117 aa)
- SecY, Preprotein translocase subunit SecY (COG0201): BSY238_RS11810 (WP_069039319.1, 441 aa)
- Srp, Signal recognition particle GTPase Srp/Ffh (COG0541): BSY238_RS07110 (WP_069038512.1, 451 aa)
- FtsY, Signal recognition particle GTPase FtsY (COG0552): BSY238_RS13400 (WP_069039582.1, 349 aa)
- YidC, Membrane protein insertase Oxa1/YidC/SpoIIIJ (COG0706): BSY238_RS09385 (WP_069038900.1, 546 aa)
Not found in this genome: SecG (COG1314), Oxa1 (COG1422)
